One subsystem of Path2Models BMID000000141917, a genome-scale metabolic model of Thermoanaerobacter sp. (strain X514): 1 reaction and 1 gene.
The model assigns no subsystems; reactions are grouped by the KEGG pathway of their KEGG reaction, so a group may be only a fragment of its pathway. Arrows are two-way because the pipeline did not curate directions.

reaction | equation | compartment | EC | gene rule | PMID
R06891 | H(+) + NADH(2-) + 4'-hydroxyacetophenone <=> 4-(1-hydroxyethyl)phenol + NAD(+) | intracellular | 1.1.1.- | Teth514_0241 | -

Subsystem: Bisphenol degradation